Selenocysteinyl-tRNA(Sec) biosynthesis in Wenzhouxiangella sediminis

Class: Aminoacyl-tRNA biosynthesis. Proteins placed by automatic annotation (unreviewed entries).

Sub-pathway: L-seryl-tRNA(Sec) from L-serine and tRNA(Sec)
Step 1 of 1: serine--tRNA ligase (EC 6.1.1.11). Genes: serS (DZC52_07850, A0A3E1K8M1)
  tRNA(Sec) + L-serine + ATP = L-seryl-tRNA(Sec) + AMP + diphosphate + H(+) [RHEA:42580]
  tRNA(Ser) + L-serine + ATP = L-seryl-tRNA(Ser) + AMP + diphosphate + H(+) [RHEA:12292]
